Gut microbiome atlas model msp_0682: genome-scale metabolic model of uncultured Clostridiales bacterium RUG798 (metagenomic species pangenome msp_0682)
An automatically built model of a metagenomic species pangenome from the Human Gut Microbiome Atlas. It has no gene rules.

The model has 1259 reactions, 1295 metabolites and 0 genes. Metabolites by compartment: cytosol 1162, boundary 132, extracellularC 1.
The model file names no subsystems; reactions are grouped by the subsystem or pathway that their identifiers have in BiGG, VMH, KEGG or MetaCyc, so a group may be only a fragment of its pathway.

Subsystems (reactions, genes):
- Reactions with no subsystem: 381, 0
- Transport: 143, 0
- Exchange and demand reactions: 124, 0
- Purine metabolism: 56, 0
- Pyrimidine metabolism: 42, 0
- Fatty acid biosynthesis: 25, 0
- Glycine, serine and threonine metabolism: 22, 0
- Porphyrin and chlorophyll metabolism: 20, 0
- Cysteine and methionine metabolism: 20, 0
- Aminoacyl-tRNA biosynthesis: 18, 0
- Arginine and proline metabolism: 16, 0
- Terpenoid backbone biosynthesis: 16, 0
- Amino sugar and nucleotide sugar metabolism: 13, 0
- Nicotinate and nicotinamide metabolism: 13, 0
- Alanine, aspartate and glutamate metabolism: 12, 0
- Glycolysis / Gluconeogenesis: 12, 0
- Glycerophospholipid metabolism: 12, 0
- One carbon pool by folate: 12, 0
- Fatty Acid Degradation: 11, 0
- Phenylalanine, tyrosine and tryptophan biosynthesis: 11, 0
- Pentose phosphate pathway: 10, 0
- Drug metabolism - other enzymes: 10, 0
- Phenylalanine metabolism: 9, 0
- Citrate cycle (TCA cycle): 9, 0
- Glyoxylate and dicarboxylate metabolism: 9, 0
- Thiamine metabolism: 9, 0
- Glycerolipid metabolism: 9, 0
- Butanoate metabolism: 9, 0
- Lysine biosynthesis: 9, 0
- Peptidoglycan biosynthesis: 9, 0
- Starch and sucrose metabolism: 8, 0
- Pantothenate and CoA biosynthesis: 8, 0
- Pyruvate metabolism: 8, 0
- Ubiquinone and other terpenoid-quinone biosynthesis: 7, 0
- Galactose metabolism: 6, 0
- Fructose and mannose metabolism: 6, 0
- Propanoate metabolism: 6, 0
- Methane metabolism: 5, 0
- Vitamin B6 metabolism: 5, 0
- Lysine degradation: 5, 0
- Benzoate degradation: 5, 0
- Chloroalkane and chloroalkene degradation: 5, 0
- Chlorocyclohexane and chlorobenzene degradation: 5, 0
- Riboflavin metabolism: 4, 0
- Histidine metabolism: 4, 0
- Pentose and glucuronate interconversions: 4, 0
- Primary bile acid biosynthesis: 4, 0
- Caffeine metabolism: 4, 0
- D-Glutamine and D-glutamate metabolism: 3, 0
- Glutathione metabolism: 3, 0
- Streptomycin biosynthesis: 3, 0
- Sulfur metabolism: 3, 0
- Tryptophan metabolism: 3, 0
- Biotin metabolism: 3, 0
- Selenocompound metabolism: 3, 0
- Lipopolysaccharide biosynthesis: 3, 0
- alpha-Linolenic acid metabolism: 3, 0
- Nitrogen metabolism: 2, 0
- Taurine and hypotaurine metabolism: 2, 0
- D-Alanine metabolism: 2, 0
- Carbon fixation in photosynthetic organisms: 2, 0
- Inositol phosphate metabolism: 2, 0
- Synthesis and degradation of ketone bodies: 2, 0
- Sphingolipid metabolism: 2, 0
- Aminobenzoate degradation: 2, 0
- Atrazine degradation: 2, 0
- Naphthalene degradation: 2, 0
- glycine betaine biosynthesis IV (from glycine): 2, 0
- Ether lipid metabolism: 2, 0
- (aminomethyl)phosphonate degradation: 1, 0
- pyruvate fermentation to acetate and lactate I: 1, 0
- superoxide radicals degradation: 1, 0
- beta-Alanine metabolism: 1, 0
- choline-O-sulfate degradation: 1, 0
- Fatty acid elongation: 1, 0
- superpathway of (Kdo)2-lipid A biosynthesis: 1, 0
- sedoheptulose bisphosphate bypass: 1, 0
- L-lysine biosynthesis I: 1, 0
- C5-Branched dibasic acid metabolism: 1, 0
- methylglyoxal degradation VI: 1, 0
- superpathway of seleno-compound metabolism: 1, 0
- Steroid hormone biosynthesis: 1, 0
- Valine, leucine and isoleucine degradation: 1, 0
- D-Arginine and D-ornithine metabolism: 1, 0
- Tyrosine metabolism: 1, 0
- Styrene degradation: 1, 0
- acetyl-CoA fermentation to butanoate II: 1, 0
- Xylene degradation: 1, 0
- Isoflavonoid biosynthesis: 1, 0
- Biosynthesis of ansamycins: 1, 0
- Biosynthesis of vancomycin group antibiotics: 1, 0
- long-chain fatty acid activation: 1, 0
- S-adenosyl-L-methionine cycle I: 1, 0
- Glycosphingolipid biosynthesis - ganglio series: 1, 0
- vancomycin resistance I: 1, 0
- Ascorbate and aldarate metabolism: 1, 0
- Biosynthesis of unsaturated fatty acids: 1, 0
- Tropane, piperidine and pyridine alkaloid biosynthesis: 1, 0
- enterobacterial common antigen biosynthesis: 1, 0
- superpathway of cytosolic glycolysis (plants), pyruvate dehydrogenase and TCA cycle: 1, 0
- spermine and spermidine degradation I: 1, 0
- superpathway of phospholipid biosynthesis I (bacteria): 1, 0
- Phosphonate and phosphinate metabolism: 1, 0
- sulfide oxidation III (persulfide dioxygenase): 1, 0
- ketogluconate metabolism: 1, 0
- ATP biosynthesis: 1, 0
- L-leucine degradation I: 1, 0

Biomass reaction Biomass_Bacteria: 54.613 H2O + 59.98 ATP + 0.001787 NAD + 4.5e-05 NADH + 0.000335 NADPH + 0.000112 NADP + 0.000168 CoA + 0.01128 NH3 + 0.000223 FAD + 0.000223 Pyridoxal phosphate + 0.000223 S-Adenosyl-L-methionine + 0.000279 Acetyl-CoA + 0.2557 L-Glutamate + 0.000223 Heme + 0.003008 Mn2+ + 0.5953 Glycine + 0.003008 Zn2+ + 0.4991 L-Alanine + 0.2091 GTP + 0.3334 L-Lysine + 0.2342 L-Aspartate + 0.000223 GSH + 0.00376 Sulfate + 0.2874 L-Arginine + 0.1298 CTP + 0.2557 L-Glutamine + 0.2097 L-Serine + 0.000223 TPP + 0.003008 Cu2+ + 0.1493 L-Methionine + 0.1401 UTP + 0.004512 Ca2+ + 0.05523 L-Tryptophan + 0.18 L-Phenylalanine + 0.134 L-Tyrosine + 3.1e-05 Malonyl-CoA + 9.8e-05 Succinyl-CoA + 0.08899 L-Cysteine + 0.000223 Tetrahydrofolate + 0.004512 Cl- + 0.4378 L-Leucine + 0.02481 dATP + 0.03327 Putrescine + 0.0921 L-Histidine + 0.000223 5-10-Methylenetetrahydrofolate + 0.2148 L-Proline + 0.2342 L-Asparagine + 0.003008 Co2+ + 0.4119 L-Valine + 0.2465 L-Threonine + 0.000223 10-Formyltetrahydrofolate + 0.000223 Chorismate + 0.000223 Riboflavin + 0.02561 dGTP + 0.007519 Mg + 0.006744 Spermidine + 0.2823 L-Isoleucine + 0.000223 5-Methyltetrahydrofolate + 0.02561 dCTP + 0.02481 TTP + 0.000223 Siroheme + 5.5e-05 Bactoprenyl diphosphate + 0.006767 Fe2+ + 0.006767 fe3 + 0.001345 two linked disacharide tripeptide murein units (uncrosslinked, middle of chain) + 0.000605 two disacharide linked murein units, tripeptide crosslinked tetrapeptide (A2pm->D-ala) (middle of chain) + 0.005381 two linked disacharide tetrapeptide murein units (uncrosslinked, middle of chain) + 0.005448 two disacharide linked murein units, tetrapeptide corsslinked tetrapeptide (A2pm->D-ala) (middle of chain) + 0.000673 three disacharide linked murein units (tetrapeptide crosslinked tetrapeptide (A2pm->D-ala) & tetrapeptide corsslinked tetrapeptide (A2pm->D-ala)) (middle of chain) => 59.81 ADP + 58.8062 Phosphate + 0.7498 PPi + 59.81 H+ + Biomass